One subsystem of AGORA2 Auritidibacter ignavus IMMIB L 1656, a genome-scale metabolic model of Auritidibacter ignavus IMMIB L 1656, version 2.01: 10 reactions and 8 genes.

1. Formate Dehydrogenase, EC 1.2.1.2
   Formate + Nicotinamide adenine dinucleotide -> Carbon dioxide + Nicotinamide adenine dinucleotide - reduced  (cytosol)
   Genes: Auritidibacter_ignavus_IMMIB_L_1656__.RAST.CDS.1372

2. Glyoxylate synthase, reversible, EC 2.3.3.9
   Coenzyme A + proton + L-malate <-> Acetyl-CoA + glyoxylate + Water  (cytosol)
   Genes: Auritidibacter_ignavus_IMMIB_L_1656__.RAST.CDS.1091 or Auritidibacter_ignavus_IMMIB_L_1656__.RAST.CDS.442

3. Glyoxylate Oxidase
   glyoxylate + Water + Nicotinamide adenine dinucleotide -> 2 proton + Nicotinamide adenine dinucleotide - reduced + oxalate(2-)  (cytosol)
   Genes: Auritidibacter_ignavus_IMMIB_L_1656__.RAST.CDS.816 or Auritidibacter_ignavus_IMMIB_L_1656__.RAST.CDS.216 or Auritidibacter_ignavus_IMMIB_L_1656__.RAST.CDS.425

4. Glycolate oxidase, EC 1.1.3.15
   glycolate + O2 -> glyoxylate + Hydrogen peroxide  (cytosol)
   Genes: Auritidibacter_ignavus_IMMIB_L_1656__.RAST.CDS.441 and unknown gene

5. Glycolate oxidase, EC 1.1.3.15
   glycolate + Ubiquinone-8 -> glyoxylate + Ubiquinol-8  (cytosol)
   Genes: unknown genes and Auritidibacter_ignavus_IMMIB_L_1656__.RAST.CDS.441

6. Glycolate oxidase, EC 1.1.3.15
   glycolate + Menaquinone 8 -> glyoxylate + Menaquinol 8  (cytosol)
   Genes: unknown gene and Auritidibacter_ignavus_IMMIB_L_1656__.RAST.CDS.441 and unknown gene

7. Glycolate oxidase, EC 1.1.3.15
   2-Demethylmenaquinone 8 + glycolate -> 2-Demethylmenaquinol 8 + glyoxylate  (cytosol)
   Genes: unknown gene and Auritidibacter_ignavus_IMMIB_L_1656__.RAST.CDS.441 and unknown gene

8. (R,R)-tartrate carboxy-lyase (D-glycerate-forming), EC 4.1.1.73
   proton + L-tartrate <-> Carbon dioxide + D-glycerate  (cytosol)
   Genes: Auritidibacter_ignavus_IMMIB_L_1656__.RAST.CDS.757 and Auritidibacter_ignavus_IMMIB_L_1656__.RAST.CDS.757

9. tartrate dehydrogenase, EC 1.1.1.93
   Nicotinamide adenine dinucleotide + L-tartrate <-> proton + Nicotinamide adenine dinucleotide - reduced + Oxaloglycolate  (cytosol)
   Genes: Auritidibacter_ignavus_IMMIB_L_1656__.RAST.CDS.757 and Auritidibacter_ignavus_IMMIB_L_1656__.RAST.CDS.757

10. meso-Tartaric acid:NAD+ oxidoreductase, EC 1.1.1.93
   Nicotinamide adenine dinucleotide + meso-Tartrate <-> proton + Nicotinamide adenine dinucleotide - reduced + Oxaloglycolate  (cytosol)
   Genes: Auritidibacter_ignavus_IMMIB_L_1656__.RAST.CDS.757 and Auritidibacter_ignavus_IMMIB_L_1656__.RAST.CDS.757

Subsystem: Glyoxylate and dicarboxylate metabolism